One subsystem of EMBL GEMs Caulobacter vibrioides T5M6, a genome-scale metabolic model of Caulobacter vibrioides T5M6: 3 reactions and 3 genes.
The model file names no subsystems; reactions are grouped by the subsystem or pathway that their identifiers have in BiGG, VMH, KEGG or MetaCyc, so a group may be only a fragment of its pathway.

1. Glycerate kinase, EC 2.7.1.31
   ATP + (R)-Glycerate -> 3-Phospho-D-glycerate + ADP + H+  (cytosol)
   Genes: WP_058348506.1

2. Glycolate dehydrogenase (NAD), EC 1.1.1.79
   Glyoxylate + H+ + NADH -> Glycolate + NAD+  (cytosol)
   Genes: WP_058348408.1 or WP_058349535.1

3. Glycolate dehydrogenase (NADP), EC 1.1.1.79
   Glyoxylate + H+ + NADPH -> Glycolate + NADP+  (cytosol)
   Genes: WP_058348408.1 or WP_058349535.1

Subsystem: Glyoxylate Metabolism